Extracellular vesicle-mediated signaling in recipient cells
Mus musculus pathway, WikiPathways WP2870
This pathway was inferred from Homo sapiens pathway WP2870.gpml (WP2870_r141647) with a 86.0% conversion rate.
Classified as: nervous system disease; cancer; signaling pathway

Protein sorting during formation of multivesicular bodies results in packaging of key molecules in exosomes. Exosomes bound-signaling ligands once released from host cells interacts with the receptors on the recipient cells to induce downstream signaling cascades pivotal in the initiation and progression of cancer. This horizontal transfer of proteomic content of exosomes can mediate signaling pathways including Wnt, PI3K and TGF-beta in recipient cells.

Proteins on this pathway have targeted assays available via the CPTAC Assay Portal.

How the pathway is wired (the order is not curated; it follows the arrows of the diagram):
1. WNT -> Frizzled
2. Frizzled -> (Apc, Ctnnb1, Axin1)
3. (Apc, Ctnnb1, Axin1) -> vesicle
4. (Tgfb2, Tgfb3, Tgfb1) -> (Tgfbr3, Tgfbr1, Tgfbr2)
5. (Tgfbr3, Tgfbr1, Tgfbr2) -> (Smad3, Smad2, Smad4)
6. (Smad3, Smad2, Smad4) -> vesicle
7. Hgf -> Met
8. Met -> (Nras, Kras, Hras)
9. (Nras, Kras, Hras) -> Raf1
10. Raf1 -> MAPK
11. MAPK -> vesicle
12. RTK ligand -> RTK
13. RTK -> PI3K
14. PI3K -> Akt1
15. Akt1 -> vesicle
16. vesicle -> EGFRvIII; Exosome; Mutant KRAS (Tgfa, Mfge8, Wnt5a, Mtor {P}, Erbb2, Tspan8, Tgfb1, Prom1, Egfr, Dkk4, Wnt3a, Akt1 {P})

Members (29): Nras, Raf1, Met, Tgfa, Smad3, Apc, Mfge8, Ctnnb1, Tgfbr3, Wnt5a, Tgfbr1, Kras, Tgfb2, Mtor, Erbb2, Tspan8, Smad2, Tgfb1, Smad4, Hras, Axin1, Tgfb3, Prom1, Tgfbr2, Egfr, Hgf, Dkk4, Wnt3a, Akt1

Diagram labels: Host cell; Multivesicular bodies; Packaging of proteins; Recipient cell; Exosome mediated signal transduction
References:
- Gangoda L et al. (2014) Extracellular vesicles including exosomes are mediators of signal transduction: Are they protective or pathogenic? Proteomics. PMID 25307053